Organism: Lactuca sativa
Source: MapMan bin assignment (PLAZA 5.0)

Genes assigned to this bin (7):
Lsat_1_v5_gn_7_113480, Lsat_1_v5_gn_7_95621, Lsat_1_v5_gn_8_28541, Lsat_1_v5_gn_8_92261, Lsat_1_v5_gn_9_105441, Lsat_1_v5_gn_9_41241, Lsat_1_v5_gn_9_91001

MapMan bin: Multi-process regulation > Rop-GTPase regulatory system > guanine nucleotide dissociation inhibitor (RopGDI)
Identifier: 27.4.4
Parent bin: Multi-process regulation > Rop-GTPase regulatory system
